Lipoprotein biosynthesis (diacylglyceryl transfer) in Ruania alkalisoli

Class: Protein modification. Proteins placed by automatic annotation (unreviewed entries).

Member: phosphatidylglycerol--prolipoprotein diacylglyceryl transferase (EC 2.5.1.145). Genes: lgt (IM660_08920, A0A7M1SZ87)
  L-cysteinyl-[prolipoprotein] + a 1,2-diacyl-sn-glycero-3-phospho-(1'-sn-glycerol) = an S-1,2-diacyl-sn-glyceryl-L-cysteinyl-[prolipoprotein] + sn-glycerol 1-phosphate + H(+) [RHEA:56712]
